TRNA-queuosine biosynthesis in Devosia ginsengisoli

Class: tRNA modification. Proteins placed by automatic annotation (unreviewed entries).

Member: tRNA-guanosine(34) preQ1 transglycosylase (EC 2.4.2.29). Genes: tgt (FPZ08_04700, A0A5B8LQS9)
  7-aminomethyl-7-carbaguanine + guanosine(34) in tRNA = 7-aminomethyl-7-carbaguanosine(34) in tRNA + guanine [RHEA:24104]
Member: S-adenosylmethionine:tRNA ribosyltransferase-isomerase (EC 2.4.99.17). Genes: queA (FPZ08_04690, A0A5B8LPL0)
  7-aminomethyl-7-carbaguanosine(34) in tRNA + S-adenosyl-L-methionine = epoxyqueuosine(34) in tRNA + adenine + L-methionine + 2 H(+) [RHEA:32155]
Member: epoxyqueuosine reductase (EC 1.17.99.6). Genes: queG (FPZ08_17935, A0A5B8LVT4)
  epoxyqueuosine(34) in tRNA + AH2 = queuosine(34) in tRNA + A + H2O [RHEA:32159]
